DDX20
Organism: Homo sapiens

Predicted complexes listed under this subunit:
GEMIN2, GEMIN4, GEMIN5, DDX20 [hu.MAP]
KRT8, FA2H, FGF14, GEMIN8, DDX20 [hu.MAP3]
GEMIN4, CIP2A, SAAL1, FANCD2, XPO4, DDX20 [hu.MAP]
GEMIN2, GEMIN4, GEMIN6, GEMIN7, GEMIN8, DDX20 [hu.MAP]
GEMIN4, THADA, DYM, CIP2A, FANCD2, XPO4, DDX20 [hu.MAP]
BTAF1, GEMIN4, KIF14, DYM, CIP2A, GBF1, SAAL1, FANCD2, XPO4, DDX20, IPO11, EXOC7 [hu.MAP]
TNPO2, BTAF1, GEMIN4, KIF14, THADA, DYM, CIP2A, SAAL1, FANCD2, XPO4, DDX20, IPO11, EXOC7, TNPO3 [hu.MAP]